Clusters of the STRING functional association network
Organism: Bacillus cytotoxicus NVH 391-98
Each line gives the genes, then the name.

guaB, glmS, guaA, ABS20620.1, purE, purK, ABS20632.1, purC, purS, purQ, purL, purF, purM, purN, purH, purD, glsA, xpt, ABS21625.1, fhs, thyA, ABS21949.1, ABS22619.1, gmk, pyrE, pyrF, pyrD, pyrK, carB, carA, pyrC, pyrB, ABS22773.1, pyrR, folD, gcvPB, gcvPA, gcvT, apt, ABS23396.1, murI, ABS23688.1, gcvH, glyA, ABS24100.1, guaC, purA -> Ribonucleoside monophosphate metabolic process, and Glycine metabolic process
guaB, guaA, ABS20620.1, purE, purK, ABS20632.1, purC, purS, purQ, purL, purF, purM, purN, purH, purD, xpt, ABS21625.1, gmk, pyrE, pyrF, pyrD, pyrK, carB, carA, pyrC, pyrB, ABS22773.1, pyrR, apt, ABS23688.1, ABS24100.1, guaC, purA -> Ribonucleoside monophosphate metabolic process
guaB, guaA, purE, purK, ABS20632.1, purC, purS, purQ, purL, purF, purM, purN, purH, purD, gmk, apt, ABS23688.1, guaC, purA -> Purine ribonucleoside monophosphate metabolic process
purS, purQ, purL, purF, purM, purN, purH, purD -> De novo IMP biosynthetic process
guaB, guaA, ABS23688.1, guaC, purA -> GMP biosynthesis, and IMP salvage
pyrE, pyrF, pyrD, pyrK, carB, carA, pyrC, pyrB -> De novo UMP biosynthetic process
fhs, thyA, ABS21949.1, folD, gcvPB, gcvPA, gcvT, ABS23396.1, gcvH, glyA -> Glycine metabolic process, and Tetrahydrofolate interconversion
gcvPB, gcvPA, gcvT, gcvH, glyA -> Glycine metabolic process
ABS20389.1, tmk, ABS21487.1, deoD, cmk, ABS21787.1, ABS22137.1, ABS22218.1, ABS22257.1, ABS22476.1, ABS22587.1, ABS22846.1, ABS23018.1, ABS23032.1, ABS23054.1, ABS23278.1, udk, upp, tdk -> Pyrimidine metabolism
ABS20389.1, ABS21487.1, deoD, cmk, ABS21787.1, ABS22137.1, ABS22257.1, ABS22476.1, ABS22587.1, ABS23018.1, ABS23032.1, ABS23054.1 -> Mixed, incl. 5-Nucleotidase/apyrase, and Ribonucleoside hydrolase-like
ABS21487.1, deoD, ABS21787.1, ABS22587.1, ABS23018.1, ABS23032.1, ABS23054.1 -> 5-Nucleotidase/apyrase, and Purine-nucleoside phosphorylase activity
ABS20532.1, dapA, hisG, hisD, hisB, hisH, hisA, hisF, hisI, hisE, ABS21461.1, lysA, aroC, aroB, hisC, aroA, dapB, ABS21749.1, ABS21811.1, ABS21812.1, thrB, ABS21941.1, ABS22262.1, ABS22287.1, dapA-2, ABS22688.1, asd, ABS22916.1, dapH, ABS22944.1, aroK, aroE, pheA, ABS23460.1, ABS23558.1, ABS23582.1, dapF, ABS24107.1 -> Lysine biosynthesis, and Histidine biosynthesis
ABS20532.1, dapA, lysA, aroC, aroB, aroA, dapB, ABS21749.1, ABS21811.1, ABS21812.1, thrB, ABS22262.1, ABS22287.1, dapA-2, ABS22688.1, asd, ABS22916.1, dapH, ABS22944.1, aroK, aroE, pheA, ABS23558.1, ABS23582.1, dapF, ABS24107.1 -> Lysine biosynthesis, and Aromatic amino acid family biosynthetic process
ABS20532.1, dapA, lysA, dapB, ABS21749.1, ABS21811.1, ABS21812.1, thrB, ABS22262.1, dapA-2, ABS22688.1, asd, ABS22916.1, dapH, ABS22944.1, ABS23582.1, dapF, ABS24107.1 -> Lysine biosynthesis
ABS20532.1, dapA, lysA, dapB, ABS21749.1, ABS21811.1, ABS21812.1, thrB, dapA-2, ABS22688.1, asd, dapF, ABS24107.1 -> Lysine biosynthesis
ABS21749.1, ABS21811.1, ABS21812.1, thrB, ABS22688.1, asd, ABS24107.1 -> Threonine biosynthetic process
ABS20532.1, dapA, lysA, dapB, dapA-2, dapF -> Lysine biosynthesis
ABS22262.1, ABS22916.1, dapH, ABS22944.1, ABS23582.1 -> Aminotransferases, class-I, pyridoxal-phosphate-binding site, and Diaminopimelate biosynthesis
aroC, aroB, aroA, ABS22287.1, aroK, aroE -> Chorismate metabolic process
hisG, hisD, hisB, hisH, hisA, hisF, hisI, hisE, hisC, ABS21941.1, ABS23460.1 -> Histidine biosynthesis
hisD, hisB, hisH, hisF, hisI -> Histidine biosynthesis
ABS20521.1, argR, arcA, argF, ABS20708.1, ABS20709.1, ABS20710.1, rocD, ABS22474.1, argF-2, argD, argB, argJ, argC, argH, argG, ABS24145.1 -> Arginine biosynthesis, and Arginine binding
ABS20521.1, rocD, ABS22474.1, argF-2, argD, argB, argJ, argC, argH, argG, ABS24145.1 -> Arginine biosynthesis
argF-2, argD, argB, argJ, argC -> Arginine biosynthesis
arcA, argF, ABS20708.1, ABS20709.1, ABS20710.1 -> Arginine catabolic process, and Crp-type HTH domain
ABS20878.1, ABS21207.1, ABS21540.1, ABS21728.1, asnA, ABS21961.1, ABS22078.1, ABS22165.1, ABS22555.1, hutI, hutU, hutH, hutP, ABS22560.1, ABS23638.1 -> Histidine metabolism, and Asparagine biosynthesis
ABS20878.1, ABS21207.1, ABS21540.1, ABS21728.1, asnA, ABS21961.1, ABS22165.1, ABS23638.1 -> Asparagine biosynthesis, and Aspartate racemase
ABS22555.1, hutI, hutU, hutH, hutP -> Histidine metabolism
ispE, ispD, ispF, fni, ABS21555.1, ABS21557.1, menG, ABS21559.1, dxr, dxr-2, argR-2, ABS23102.1, dxs, ABS23104.1, xseB, xseA, nusB, ABS23109.1, ispG, ispH, menC, menE, menB, menH, menD, menA, ABS23730.1 -> Terpenoid backbone biosynthesis, and Menaquinone biosynthesis
ispE, ispD, ispF, fni, dxr, dxr-2, argR-2, ABS23102.1, dxs, ABS23104.1, xseB, xseA, nusB, ABS23109.1, ispG, ispH -> Isoprene biosynthesis, and DNA catabolic process
ispE, ispD, ispF, fni, dxr, dxr-2, dxs, ABS23104.1, ispG, ispH -> Isoprene biosynthesis
ispE, ispD, ispF, ispG, ispH -> Isopentenyl diphosphate metabolic process
argR-2, ABS23102.1, xseB, xseA, nusB, ABS23109.1 -> Mixed, incl. DNA catabolic process, and Host cell
ABS21555.1, ABS21557.1, menG, ABS21559.1, menC, menE, menB, menH, menD, menA, ABS23730.1 -> Menaquinone biosynthesis, and Polyprenyl synthetase
menC, menE, menB, menH, menD, ABS23730.1 -> Menaquinone biosynthesis
ABS21555.1, ABS21557.1, menG, ABS21559.1, menA -> Menaquinone metabolic process, and Polyprenyl synthetase
uvrC, ABS23892.1, whiA, ABS23894.1, ABS23895.1, ABS23896.1, ABS23897.1, ABS23899.1, ABS23900.1, ppaX, lgt, hprK, ABS23904.1, ABS23905.1, uvrA, uvrB, ABS23908.1, ABS23909.1 -> Mixed, incl. DNA excision, and HPr-like superfamily
ABS23892.1, whiA, ABS23894.1, ABS23895.1, ABS23896.1, ABS23897.1, ABS23899.1, ABS23900.1, ppaX, lgt, hprK -> Mostly uncharacterized, incl. HPr-like superfamily, and Regulation of RNA stability
ABS23892.1, whiA, ABS23894.1, ABS23895.1, ABS23896.1, hprK -> Mixed, incl. HPr-like superfamily, and Regulation of RNA stability
uvrC, ABS23904.1, ABS23905.1, uvrA, uvrB -> DNA excision
